A KEGG organism pathway
Organism: Pseudomonas atacamensis (Prokaryotes > Bacteria > other Gammaproteobacteria > Pseudomonas)
Genes are placed on KEGG's reference pathway by orthology. The organism may not use every step.

Reaction sequence 1
1) Chorismate <=> 4-Hydroxybenzoate. 4-Hydroxybenzoate + Pyruvate <=> Chorismate (R01302, EC 4.1.3.40). Catalysed by chorismate lyase: JWU58_01120.
2) 4-Hydroxybenzoate + all-trans-Polyprenyl diphosphate => 4-Hydroxy-3-polyprenylbenzoate. all-trans-Polyprenyl diphosphate + 4-Hydroxybenzoate <=> 4-Hydroxy-3-polyprenylbenzoate + Diphosphate (R05000, EC 2.5.1.39). Catalysed by 4-hydroxybenzoate polyprenyltransferase: ubiA (JWU58_01115).
3) 4-Hydroxy-3-polyprenylbenzoate => 2-Polyprenylphenol. 2-Polyprenylphenol + CO2 <=> 4-Hydroxy-3-polyprenylbenzoate (R04985, EC 4.1.1.98). Catalysed by 4-hydroxy-3-polyprenylbenzoate decarboxylase: ubiD (JWU58_01870); flavin prenyltransferase: ubiX (JWU58_04135).
4) 2-Polyprenylphenol => 2-Polyprenyl-6-hydroxyphenol. 2-Polyprenylphenol + NADPH + H+ + Oxygen <=> 2-Polyprenyl-6-hydroxyphenol + NADP+ + H2O (R08768, EC 1.14.13.240). Catalysed by 2-polyprenylphenol 6-hydroxylase: JWU58_01950.
5) 2-Polyprenyl-6-hydroxyphenol => 2-Polyprenyl-6-methoxyphenol. 2-Polyprenyl-6-hydroxyphenol + S-Adenosyl-L-methionine <=> 2-Polyprenyl-6-methoxyphenol + S-Adenosyl-L-homocysteine (R08769, EC 2.1.1.222). Catalysed by 2-polyprenyl-6-hydroxyphenyl methylase / 3-demethylubiquinone-9 3-methyltransferase: ubiG (JWU58_08510).
6) 2-Polyprenyl-6-methoxyphenol => 2-Methoxy-6-all-trans-polyprenyl-1,4-benzoquinol. 2-Polyprenyl-6-methoxyphenol + Oxygen <=> 2-Methoxy-6-all-trans-polyprenyl-1,4-benzoquinol + H2O (R12658, EC 1.14.13.-). Catalysed by 2-octaprenyl-6-methoxyphenol hydroxylase: ubiH (JWU58_01940).
7) 2-Methoxy-6-all-trans-polyprenyl-1,4-benzoquinol => 5-Methoxy-2-methyl-3-(all-trans-polyprenyl)benzene-1,4-diol. S-Adenosyl-L-methionine + 2-Methoxy-6-all-trans-polyprenyl-1,4-benzoquinol <=> S-Adenosyl-L-homocysteine + 5-Methoxy-2-methyl-3-(all-trans-polyprenyl)benzene-1,4-diol (R09737, EC 2.1.1.201). Catalysed by demethylmenaquinone methyltransferase / 2-methoxy-6-polyprenyl-1,4-benzoquinol methylase: ubiE (JWU58_25475).
8) 5-Methoxy-2-methyl-3-(all-trans-polyprenyl)benzene-1,4-diol => 3-Demethylubiquinol. 5-Methoxy-2-methyl-3-(all-trans-polyprenyl)benzene-1,4-diol + Reduced acceptor + Oxygen <=> 3-Demethylubiquinol + Acceptor + H2O (R12067, EC 1.14.99.60). Catalysed by 3-demethoxyubiquinol 3-hydroxylase: coq7 (JWU58_03465).
9) 3-Demethylubiquinol => Ubiquinol. S-Adenosyl-L-methionine + 3-Demethylubiquinol <=> S-Adenosyl-L-homocysteine + Ubiquinol (R12657, EC 2.1.1.64). Catalysed by 2-polyprenyl-6-hydroxyphenyl methylase / 3-demethylubiquinone-9 3-methyltransferase: ubiG.

Further reactions
1,4-Dihydroxy-2-naphthoyl-CoA => 1,4-Dihydroxy-2-naphthoate. 1,4-Dihydroxy-2-naphthoyl-CoA + H2O <=> 1,4-Dihydroxy-2-naphthoate + CoA (R07262, EC 3.1.2.28). Catalysed by 1,4-dihydroxy-2-naphthoyl-CoA hydrolase: JWU58_07895.
Demethylmenaquinol => Menaquinol. Demethylmenaquinol + S-Adenosyl-L-methionine <=> Menaquinol + S-Adenosyl-L-homocysteine (R09736, EC 2.1.1.163). Catalysed by demethylmenaquinone methyltransferase / 2-methoxy-6-polyprenyl-1,4-benzoquinol methylase: ubiE.
Phylloquinone => Phylloquinol. Phylloquinone + NADH + H+ <=> Phylloquinol + NAD+ (R03816, EC 1.6.5.2). Catalysed by NAD(P)H dehydrogenase (quinone): JWU58_13375; NAD(P)H dehydrogenase (quinone): wrbA (JWU58_07770).
Links 2-Polyprenyl-3-methyl-6-methoxy-1,4-benzoquinone and 2-Polyprenyl-3-methyl-5-hydroxy-6-methoxy-1,4-benzoquinone. 2-Polyprenyl-3-methyl-6-methoxy-1,4-benzoquinone + Reduced acceptor + Oxygen <=> 2-Polyprenyl-3-methyl-5-hydroxy-6-methoxy-1,4-benzoquinone + Acceptor + H2O (R08775, EC 1.14.13.-). Catalysed by 3-demethoxyubiquinol 3-hydroxylase: coq7.
Menaquinone => Menaquinol. Menaquinone + H+ + NADH <=> Menaquinol + NAD+ (R02964, EC 1.6.5.2). Catalysed by NAD(P)H dehydrogenase (quinone): JWU58_13375; NAD(P)H dehydrogenase (quinone): wrbA.
3-(4-Hydroxyphenyl)pyruvate => Homogentisate. 3-(4-Hydroxyphenyl)pyruvate + Oxygen <=> Homogentisate + CO2 (R02521, EC 1.13.11.27). Catalysed by 4-hydroxyphenylpyruvate dioxygenase: hppD (JWU58_12600).
4-Hydroxybenzoyl-CoA => 4-Hydroxybenzoate. 4-Hydroxybenzoyl-CoA + H2O <=> 4-Hydroxybenzoate + CoA (R01301, EC 3.1.2.23). Catalysed by 4-hydroxybenzoyl-CoA thioesterase: ybgC (JWU58_06945).
2-Polyprenyl-6-methoxyphenol + Oxygen <=> 2-Polyprenyl-6-methoxy-1,4-benzoquinone + H2O (R08773, EC 1.14.13.-). Catalysed by 2-octaprenyl-6-methoxyphenol hydroxylase: ubiH.
2-Polyprenyl-6-methoxy-1,4-benzoquinone + S-Adenosyl-L-methionine <=> 2-Polyprenyl-3-methyl-6-methoxy-1,4-benzoquinone + S-Adenosyl-L-homocysteine (R08774). Catalysed by demethylmenaquinone methyltransferase / 2-methoxy-6-polyprenyl-1,4-benzoquinol methylase: ubiE.

Compounds on the reference map, across all species
L-Tyrosine; 4-Hydroxybenzoate; p-Coumaroyl-CoA; Chorismate; Geranyl diphosphate; Geranylgeranyl diphosphate; Ubiquinol; trans-Cinnamate; Homogentisate; 4-Coumarate; Menaquinone; Isochorismate; 3-(4-Hydroxyphenyl)pyruvate; Phylloquinone; alpha-Tocopherol; gamma-Tocopherol; 2-Succinylbenzoate; 4-Hydroxybenzoyl-CoA; 2-Succinylbenzoyl-CoA; Phylloquinol; 1,4-Dihydroxy-2-naphthoate; (R)-3-(4-Hydroxyphenyl)lactate; 4-(beta-D-Glucosyloxy)benzoate; all-trans-Nonaprenyl diphosphate; Phytyl diphosphate; 2-Polyprenylphenol; (1R,6R)-6-Hydroxy-2-succinylcyclohexa-2,4-diene-1-carboxylate; Menaquinol; all-trans-Polyprenyl diphosphate; 4-Hydroxy-3-polyprenylbenzoate; Vitamin K1 epoxide; Spirodilactone; Geranylhydroquinone; 2-Phytyl-1,4-naphthoquinone; delta-Tocopherol; beta-Tocopherol; alpha-Tocotrienol; beta-Tocotrienol; gamma-Tocotrienol; delta-Tocotrienol; 1,4-Dihydroxy-2-naphthoyl-CoA; 2-Methyl-6-phytylquinol; 2,3-Dimethyl-5-phytylquinol; 2-Succinyl-5-enolpyruvyl-6-hydroxy-3-cyclohexene-1-carboxylate; Plastoquinol-9; Futalosine; Dehypoxanthine futalosine; Cyclic dehypoxanthine futalosine; 1,4-Dihydroxy-6-naphthoate; Shikonin; 2-Polyprenyl-6-hydroxyphenol; 2-Polyprenyl-6-methoxyphenol; 3,4-Dihydroxy-5-polyprenylbenzoate; 3-Methoxy-4-hydroxy-5-polyprenylbenzoate; 2-Methyl-6-solanyl-1,4-benzoquinol; Geranyl-hydroxybenzoate; 3''-Hydroxy-geranylhydroquinone; Deoxyshikonin; Dihydroechinofuran; Dihydroshikonofuran; Demethylmenaquinol; 2-Methoxy-6-all-trans-polyprenyl-1,4-benzoquinol; 5-Methoxy-2-methyl-3-(all-trans-polyprenyl)benzene-1,4-diol; 2,3-Epoxymenaquinone; 6-Geranylgeranyl-2-methylbenzene-1,4-diol; 6-Geranylgeranyl-2,3-dimethylbenzene-1,4-diol; 3-[(1-Carboxyvinyl)oxy]benzoate; 6-Amino-6-deoxyfutalosine; Demethylphylloquinol; 3-Demethylubiquinol; 2-Carboxy-1,4-naphthoquinone

Name of this pathway: Ubiquinone and other terpenoid-quinone biosynthesis - Pseudomonas atacamensis
KEGG pathway pata00130
Class: Metabolism > Metabolism of cofactors and vitamins

Ubiquinone (UQ), also called coenzyme Q, and plastoquinone (PQ) are electron carriers in oxidative phosphorylation and photosynthesis, respectively. The quinoid nucleus of ubiquinone is derived from the shikimate pathway; 4-hydroxybenzoate is directly formed from chorismate in bacteria, while it can be formed from either chorismate or tyrosine in yeast. The following biosynthesis of terpenoid moiety involves reactions of prenylation, decarboxylation, and three hydroxylations alternating with three methylations. The order of these reactions are somewhat different between bacteria and yeast. Phylloquinone (vitamin K1), menaquinone (vitamin K2), and tocopherol (vitamin E) are fat-soluble vitamins. Phylloquinone is a compound present in all photosynthetic plants serving as a cofactor for photosystem I-mediated electron transport. Menaquinone is an obligatory component of the electron-transfer pathway in bacteria.

Modules complete in this genome
Ubiquinone biosynthesis, prokaryotes, chorismate (+ polyprenyl-PP) => ubiquinol (M00117)

Related pathways
Oxidative phosphorylation; Phenylalanine, tyrosine and tryptophan biosynthesis; Terpenoid backbone biosynthesis
